Photosynthesis > photophosphorylation > photosystem II > PS-II complex > component PsbR
Vaccinium macrocarpon, MapMan bin assignment (PLAZA 5.0)

Identifier: 1.1.1.2.8
Parent bin: Photosynthesis > photophosphorylation > photosystem II > PS-II complex

Genes assigned to this bin (2):
- vmacro09788
- vmacro11652
